Glycerophospholipid metabolism in unclassified Clostridiales 2 (metagenomic species pangenome msp_1288)
Subsystem of Gut microbiome atlas model msp_1288, a genome-scale metabolic model of unclassified Clostridiales 2 (metagenomic species pangenome msp_1288). It holds 7 reactions.
The model file names no subsystems; reactions are grouped by the subsystem or pathway that their identifiers have in BiGG, VMH, KEGG or MetaCyc, so a group may be only a fragment of its pathway.

reaction | equation | compartment | EC | gene rule | PMID
rxn00611: sn-Glycerol-3-phosphate:NAD+ 2-oxidoreductase | NADH + H+ + Glycerone-phosphate → NAD + Glycerol-3-phosphate | cytosol | 1.1.1.8, 1.1.1.94, 1.1.1.261 | - | -
rxn06045: CDPdiacylglycerol:sn-glycerol-3-phosphate 3-phosphatidyltransferase | Glycerol-3-phosphate + CDP-diacylglycerol → CMP + Phosphatidylglycerophosphate | cytosol | 2.7.8.5 | - | -
rxn00758: sn-Glycero-3-phosphocholine glycerophosphohydrolase | H2O + Glycerophosphocholine → Glycerol-3-phosphate + Choline | cytosol | 3.1.4.2, 3.1.4.46 | - | -
rxn01073: sn-Glycero-3-phosphoethanolamine glycerophosphohydrolase | H2O + Glycerophosphoethanolamine → Glycerol-3-phosphate + Aminoethanol | cytosol | 3.1.4.2, 3.1.4.46 | - | -
rxn06043: CTP:phosphatidate cytidyltransferase | CTP + 1,2-diacyl-sn-glycerol 3-phosphate ⇌ PPi + CDP-diacylglycerol | cytosol | 2.7.7.41 | - | -
rxn06081 | CDP-diacylglycerol + Phosphatidylglycerol → CMP + Cardiolipin | cytosol | 2.7.8.- | - | -
rxn07267: cardiolipin synthase | 2 Phosphatidylglycerol ⇌ Glycerol + Cardiolipin | cytosol | 2.7.8.- | - | -